Chorismate biosynthesis in Tatumella ptyseos ATCC 33301

Class: Metabolic intermediate biosynthesis. Proteins placed by automatic annotation (unreviewed entries).

Sub-pathway: chorismate from D-erythrose 4-phosphate and phosphoenolpyruvate
Step 1 of 7: 3-deoxy-7-phosphoheptulonate synthase (EC 2.5.1.54). Genes: GTPT_2824 (A0A085JC96), GTPT_2386 (A0A085JDS9), GTPT_1324 (A0A085JJ82)
  D-erythrose 4-phosphate + phosphoenolpyruvate + H2O = 7-phospho-2-dehydro-3-deoxy-D-arabino-heptonate + phosphate [RHEA:14717]
Step 2 of 7: 3-dehydroquinate synthase (EC 4.2.3.4). Genes: aroB (GTPT_0414, A0A085JP44)
  7-phospho-2-dehydro-3-deoxy-D-arabino-heptonate = 3-dehydroquinate + phosphate [RHEA:21968]
Step 3 of 7: 3-dehydroquinate dehydratase (EC 4.2.1.10). Genes: aroQ (GTPT_0284, A0A085JQF9)
  3-dehydroquinate = 3-dehydroshikimate + H2O [RHEA:21096]
Step 4 of 7: shikimate dehydrogenase (NADP(+)) (EC 1.1.1.25). Genes: aroE (GTPT_2851, A0A085JBG4), GTPT_2907 (A0A085JBL4), aroE (GTPT_0340, A0A085JPI4)
  shikimate + NADP(+) = 3-dehydroshikimate + NADPH + H(+) [RHEA:17737]
Step 5 of 7: shikimate kinase (EC 2.7.1.71). Genes: aroL (GTPT_3023, A0A085JAX0), aroK (GTPT_0415, A0A085JP45)
  shikimate + ATP = 3-phosphoshikimate + ADP + H(+) [RHEA:13121]
Step 6 of 7: 3-phosphoshikimate 1-carboxyvinyltransferase (EC 2.5.1.19). Genes: aroA (GTPT_2733, A0A085JC05)
  3-phosphoshikimate + phosphoenolpyruvate = 5-O-(1-carboxyvinyl)-3-phosphoshikimate + phosphate [RHEA:21256]
Step 7 of 7: chorismate synthase (EC 4.2.3.5). Genes: aroC (GTPT_1666, A0A085JGY8)
  5-O-(1-carboxyvinyl)-3-phosphoshikimate = chorismate + phosphate [RHEA:21020]
